Organism: Quercus lobata
Source: MapMan bin assignment (PLAZA 5.0)

Genes assigned to this bin (1):
- RPL24 (Translation protein SH3-like family protein)

MapMan bin: Protein biosynthesis > organelle machinery > plastidial ribosome > large ribosomal subunit proteome > component psRPL24
Identifier: 17.7.2.1.22
Parent bin: Protein biosynthesis > organelle machinery > plastidial ribosome > large ribosomal subunit proteome
